# DNA replication - Stylophora pistillata (Smooth Cauliflower Coral)
KEGG pathway spis03030
Organism: Stylophora pistillata (Smooth Cauliflower Coral) (Eukaryotes > Animals > other Eumetazoa > Cnidarians)
Derived from the reference map by orthology, which does not show that the pathway is active here.
Class: Genetic Information Processing > Replication and repair

A complex network of interacting proteins and enzymes is required for DNA replication. Generally, DNA replication follows a multistep enzymatic pathway. At the DNA replication fork, a DNA helicase (DnaB or MCM complex) precedes the DNA synthetic machinery and unwinds the duplex parental DNA in cooperation with the SSB or RPA. On the leading strand, replication occurs continuously in a 5 to 3 direction, whereas on the lagging strand, DNA replication occurs discontinuously by synthesis and joining of short Okazaki fragments. In prokaryotes, the leading strand replication apparatus consists of a DNA polymerase (pol III core), a sliding clamp (beta), and a clamp loader (gamma delta complex). The DNA primase (DnaG) is needed to form RNA primers. Normally, during replication of the lagging-strand DNA template, an RNA primer is removed either by an RNase H or by the 5 to 3 exonuclease activity of DNA pol I, and the DNA ligase joins the Okazaki fragments. In eukaryotes, three DNA polymerases (alpha, delta, and epsilon) have been identified. DNA primase forms a permanent complex with DNA polymerase alpha. PCNA and RFC function as a clamp and a clamp loader. FEN 1 and RNase H1 remove the RNA from the Okazaki fragments and DNA ligase I joins the DNA.

Genes
- 111322001: single-stranded DNA-binding protein, mitochondrial-like [K03111]
- 111326994: ribonuclease H1-like isoform X1 [K03469; EC 3.1.26.4]
- 111326151: replication protein A 70 kDa DNA-binding subunit-like [K07466]
- 111333428: proliferating cell nuclear antigen-like [K04802]
- 111336802: DNA replication ATP-dependent helicase/nuclease DNA2-like [K10742; EC 5.6.2.3, 3.1.-.-]
- 111339546: flap endonuclease 1-like [K04799; EC 3.1.-.-]
- 111341720: DNA ligase 1-like [K10747; EC 6.5.1.1, 6.5.1.6, 6.5.1.7]
- 111328423: DNA polymerase alpha catalytic subunit-like isoform X1 [K02320; EC 2.7.7.7]
- 111330359: DNA polymerase alpha subunit B-like [K02321]
- 111334399: DNA primase small subunit-like [K02684; EC 2.7.7.102]
- 111334682: DNA primase large subunit-like [K02685]
- 111325997: DNA polymerase delta catalytic subunit-like [K02327; EC 2.7.7.7]
- 111324790: DNA polymerase delta subunit 2-like [K02328]
- 111339368: DNA polymerase delta subunit 3-like [K03504]
- 111324599: DNA polymerase delta subunit 4-like [K03505]
- 111336012: DNA polymerase epsilon catalytic subunit A-like [K02324; EC 2.7.7.7]
- 111334946: DNA polymerase epsilon subunit 2-like [K02325; EC 2.7.7.7]
- 111339442: DNA polymerase epsilon subunit 3-like [K02326; EC 2.7.7.7]
- 111345125: DNA polymerase epsilon subunit 4-like [K03506; EC 2.7.7.7]
- 111342286: DNA replication licensing factor mcm2-like [K02540; EC 5.6.2.3]
- 111341566: DNA replication licensing factor MCM3-like [K02541; EC 5.6.2.3]
- 111337706: DNA replication licensing factor mcm4-A-like [K02212; EC 5.6.2.3]
- 111324932: DNA replication licensing factor mcm5-like [K02209; EC 5.6.2.3]
- 111320826: zygotic DNA replication licensing factor mcm6-B-like [K02542; EC 5.6.2.3]
- 111330559: DNA replication licensing factor mcm7-like [K02210; EC 5.6.2.3]
- 111336300: replication protein A 32 kDa subunit-B-like [K10739]
- 111326217: replication protein A 14 kDa subunit-like [K10740]
- 111329861: replication factor C subunit 4-like [K10755]
- 111343459: replication factor C subunit 2-like [K10755]
- 111336139: replication factor C subunit 3-like [K10756]
- 111327647: replication factor C subunit 5-like isoform X1 [K10756]
- 111334022: ribonuclease H2 subunit A-like [K10743; EC 3.1.26.4]
- 111336391: ribonuclease H2 subunit B-like [K10744]
- 111328295: ribonuclease H2 subunit C-like [K10745]
